Organism: Variovorax gossypii. Proteins placed by automatic annotation (unreviewed entries).

Other members. Genes: efp (EJP69_24100, A0A3S0HBG9)

Pathway: polypeptide chain elongation (protein biosynthesis) in Variovorax gossypii.
